Selenocysteinyl-tRNA(Sec) biosynthesis in Priestia koreensis

Class: Aminoacyl-tRNA biosynthesis. Proteins placed by automatic annotation (unreviewed entries).

Sub-pathway: L-seryl-tRNA(Sec) from L-serine and tRNA(Sec)
Step 1 of 1: serine--tRNA ligase (EC 6.1.1.11). Genes: serS (AMD01_08960, A0A0M0L6P6)
  tRNA(Ser) + L-serine + ATP = L-seryl-tRNA(Ser) + AMP + diphosphate + H(+) [RHEA:12292]
  tRNA(Sec) + L-serine + ATP = L-seryl-tRNA(Sec) + AMP + diphosphate + H(+) [RHEA:42580]
